Cell division > cell cycle organisation > metaphase to anaphase transition > Anaphase-Promoting Complex/Cyclosome (APC/C)-dependent ubiquitination > APC/C E3 ubiquitin protein ligase complex > platform subcomplex > component APC5
Solanum lycopersicum, MapMan bin assignment (MapMan store resource 539)

Identifier: 13.2.4.1.1.1.3
Parent bin: Cell division > cell cycle organisation > metaphase to anaphase transition > Anaphase-Promoting Complex/Cyclosome (APC/C)-dependent ubiquitination > APC/C E3 ubiquitin protein ligase complex > platform subcomplex

Genes assigned to this bin (1):
- Solyc08g067190
